Reactions with no subsystem in Mycobacterium parascrofulaceum ATCC BAA 614
Subsystem of EMBL GEMs Mycobacterium parascrofulaceum ATCC BAA 614, a genome-scale metabolic model of Mycobacterium parascrofulaceum ATCC BAA 614. It holds 19 reactions and 14 genes.

- 4-Carboxymuconolactone => CO2 + H+ + 5-Oxo-4,5-dihydrofuran-2-acetate in the cytosol. 4 carboxymuconolactone decarboxylase (EC 4.1.1.44), encoded by WP_007166388.1.
- L-Cysteine + H+ + Nicotinamide adenine dinucleotide phosphate - reduced => L-Alanine + Hydrogen sulfide + Nicotinamide adenine dinucleotide phosphate in the cytosol. Cysteine lyase (nadph), encoded by WP_007166681.1.
- 0.000215957 10-Formyltetrahydrofolate + 0.497466 L-Alanine + 0.000215957 S-Adenosyl-L-methionine + 0.286451 L-Arginine + 0.233442 L-Asparagine + 0.233442 L-Aspartate + 52.4155 ATP + 0.00504062 Calcium + 0.00504062 Chloride + 0.000557809 Coenzyme A + 9.68419e-05 Co2+ + 0.129292 CTP + 0.000686609 Cu2+ + 0.0886878 L-Cysteine + 0.0253397 DATP + 0.0261638 DCTP + 0.0261638 DGTP + 0.0253397 DTTP + 0.000215957 Flavin adenine dinucleotide oxidized + 0.00650293 Fe2+ + 0.00756142 Fe3+ + 0.254849 L-Glutamine + 0.254849 L-Glutamate + 0.59329 Glycine + 0.208303 GTP + 47.0666 H2O + 0.0917461 L-Histidine + 0.281354 L-Isoleucine + 0.189029 Potassium + 0.436303 L-Leucine + 0.332324 L-Lysine + 0.148832 L-Methionine + 0.00840103 Magnesium + 0.000215957 5,10-Methylenetetrahydrofolate + 0.000669178 Mn2+ + 9.68419e-05 Menaquinol 8 + 0.00177318 Nicotinamide adenine dinucleotide + 0.000432883 Nicotinamide adenine dinucleotide phosphate + 0.179414 L-Phenylalanine + 0.214074 L-Proline + 0.000215957 Pyridoxal 5'-phosphate + 0.000215957 Riboflavin + 0.208977 L-Serine + 0.004201 Sulfate + 0.000215957 5,6,7,8-Tetrahydrofolate + 0.000215957 Thiamine diphosphate + 0.245675 L-Threonine + 0.0550478 L-Tryptophan + 0.133541 L-Tyrosine + 0.0968419 Undecaprenyl-diphospho-N-acetylmuramoyl-(N-acetylglucosamine)-L-ala-D-glu-meso-2,6-diaminopimeloyl-D-ala-D-ala + 0.139553 UTP + 0.409798 L-Valine + 0.000330231 Zinc => 52.2462 ADP + 52.2462 H+ + 52.242 Phosphate + 0.749462 Diphosphate in the cytosol. Biomass reaction, no gene assigned.
- H2 + 2 Ferredoxin (oxidized) 2[4Fe-4S] <=> 2 H+ + 2 Ferredoxin (reduced) 2[4Fe-4S] in the cytosol. ECHH 0, no gene assigned.
- (S)-3-Hydroxydodecanoyl-CoA <=> H2O + Trans Dodec 2 enoyl CoA in the cytosol. 3 hydroxyacyl CoA dehydratase  3 hydroxydodecanoyl CoA, encoded by WP_007166452.1 or WP_007168650.1.
- Reduced FMN + Nicotinamide adenine dinucleotide phosphate => FMN + H+ + Nicotinamide adenine dinucleotide phosphate - reduced in the cytosol. NAD(P)H-flavin oxidoreductase (EC 1.5.1.39), no gene assigned.
- Glutaredoxin (oxidized) + 2 Reduced glutathione => Glutaredoxin (reduced) + Oxidized glutathione in the cytosol. Glutaredoxin reductase (EC 1.8.4.2), encoded by WP_007168164.1.
- (S)-2-Acetolactate + H+ + Nicotinamide adenine dinucleotide phosphate - reduced => (R)-2,3-Dihydroxy-3-methylbutanoate + Nicotinamide adenine dinucleotide phosphate in the cytosol. Acetohydroxy acid isomeroreductase (EC 1.1.1.86), encoded by WP_083208675.1.
- 3-Oxohexanoyl-CoA + Coenzyme A => Acetyl-CoA + Butanoyl-CoA in the cytosol. 3-ketoacyl-CoA thiolase (EC 2.3.1.9), encoded by WP_007168126.1 or WP_007169058.1 or WP_040621133.1.
- Acetoacetyl-CoA + Acetyl-CoA + H2O => Coenzyme A + H+ + Hydroxymethylglutaryl CoA in the cytosol. Hydroxymethylglutaryl CoA synthase (ir) (EC 2.3.3.10), encoded by WP_007170557.1.
- 3-Oxooctanoyl-CoA + Coenzyme A => Acetyl-CoA + Hexanoyl-CoA (n-C6:0CoA) in the cytosol. 3-ketoacyl-CoA thiolase (EC 2.3.1.9), encoded by WP_007168126.1 or WP_007169058.1 or WP_040621133.1.
- 3-Oxodecanoyl-CoA + Coenzyme A => Acetyl-CoA + Octanoyl-CoA (n-C8:0CoA) in the cytosol. 3-ketoacyl-CoA thiolase (EC 2.3.1.9), encoded by WP_007168126.1 or WP_007169058.1 or WP_040621133.1.
- 3-Oxododecanoyl-CoA + Coenzyme A => Acetyl-CoA + Decanoyl-CoA (n-C10:0CoA) in the cytosol. 3-ketoacyl-CoA thiolase (EC 2.3.1.9), encoded by WP_007168126.1 or WP_007169058.1 or WP_040621133.1.
- 3-Oxotetradecanoyl-CoA + Coenzyme A => Acetyl-CoA + Dodecanoyl-CoA (n-C12:0CoA) in the cytosol. 3-ketoacyl-CoA thiolase (EC 2.3.1.9), encoded by WP_007168126.1 or WP_007169058.1 or WP_040621133.1.
- 3-Oxohexadecanoyl-CoA + Coenzyme A => Acetyl-CoA + Tetradecanoyl-CoA (n-C14:0CoA) in the cytosol. 3-ketoacyl-CoA thiolase (EC 2.3.1.9), encoded by WP_007168126.1 or WP_007169058.1 or WP_040621133.1.
- Nicotinate D-ribonucleotide + Diphosphate <=> H+ + Nicotinate + 5-Phospho-alpha-D-ribose 1-diphosphate in the cytosol. Nicotinate phosphoribosyltransferase, encoded by WP_007169292.1.
- H2O + 2-Oxopent-4-enoate => 4-Hydroxy-2-oxopentanoate in the cytosol. OP4ENH3 (EC 4.2.1.80), encoded by WP_007166469.1.
- 3-Phospho-D-glycerate <=> D-Glycerate 2-phosphate in the cytosol. Phosphoglycerate mutase (EC 5.4.2.12), encoded by WP_007170872.1.
- D-Glucose 6-phosphate + H2O => D-Glucose + Phosphate in the cytosol. PPGKr (EC 3.1.3.9), encoded by WP_007171587.1.

Genes: WP_007166388.1, WP_007166681.1, WP_007166452.1, WP_007168650.1, WP_007168164.1, WP_007170557.1, WP_083208675.1, WP_007168126.1, WP_007169058.1, WP_040621133.1, WP_007169292.1, WP_007166469.1, WP_007170872.1, WP_007171587.1